A KEGG organism pathway
Organism: Gallus gallus (chicken) (Eukaryotes > Animals > Birds > Galliformes)
Genes are placed on KEGG's reference pathway by orthology. The organism may not use every step.

## Genes
- SSBP1 (418122): single-stranded DNA-binding protein, mitochondrial [K03111]
- PMS2 (101752182): mismatch repair endonuclease PMS2 [K10858]
- MLH1 (420729): DNA mismatch repair protein Mlh1 isoform X3 [K08734]
- MSH6 (421291): DNA mismatch repair protein Msh6 isoform X1 [K08737]
- MSH2 (378799): DNA mismatch repair protein Msh2 [K08735]
- MSH3 (427318): DNA mismatch repair protein Msh3 isoform X1 [K08736]
- MLH3 (100859200): DNA mismatch repair protein Mlh3 isoform X1 [K08739]
- RFC1 (422788): replication factor [K10754]

The pathway described above: Mismatch repair - Gallus gallus (chicken)
KEGG pathway gga03430
Class: Genetic Information Processing > Replication and repair

DNA mismatch repair (MMR) is a highly conserved biological pathway that plays a key role in maintaining genomic stability. MMR corrects DNA mismatches generated during DNA replication, thereby preventing mutations from becoming permanent in dividing cells. MMR also suppresses homologous recombination and was recently shown to play a role in DNA damage signaling. Defects in MMR are associated with genome-wide instability, predisposition to certain types of cancer including HNPCC, resistance to certain chemotherapeutic agents, and abnormalities in meiosis and sterility in mammalian systems. The Escherichia coli MMR pathway has been extensively studied and is well characterized. In E. coli, the mismatch-activated MutS-MutL-ATP complex licenses MutH to incise the nearest unmethylated GATC sequence. UvrD and an exonuclease generate a gap. This gap is filled by pol III and DNA ligase. The GATC sites are then methylated by Dam. Several human MMR proteins have been identified based on their homology to E. coli MMR proteins. These include human homologs of MutS and MutL. Although E. coli MutS and MutL proteins are homodimers, human MutS and MutL homologs are heterodimers. The role of hemimethylated dGATC sites as a signal for strand discrimination is not conserved from E. coli to human. Human MMR is presumed to be nick-directed in vivo, and is thought to discriminate daughter and template strands using a strand-specific nick.
